Organism: Methylovirgula ligni. Proteins placed by automatic annotation (unreviewed entries).

Member: trehalose-phosphatase (EC 3.1.3.12). Genes: DES32_0496 (A0A3D9Z2B5)
  alpha,alpha-trehalose 6-phosphate + H2O = alpha,alpha-trehalose + phosphate [RHEA:23420]

Pathway: trehalose biosynthesis (glycan biosynthesis) in Methylovirgula ligni.
